Pyrimidine salvage in Actinopolymorpha singaporensis DSM 22024

Genome GCF_900104745.1 (Actinomycetota); 9 of 11 orthologous groups present.

- SsnA, Cytosine deaminase (COG0402; EC 3.5.4.1): BLU27_RS06675 (WP_092651613.1, 469 aa), BLU27_RS16340 (WP_092657794.1, 399 aa)
- Upp, Uracil phosphoribosyltransferase (COG0035; EC 2.4.2.9): BLU27_RS08715 (WP_092652254.1, 213 aa)
- PyrR, Uracil phosphoribosyltransferase (COG2065; EC 2.4.2.9): BLU27_RS20130 (WP_092655215.1, 205 aa)
- Udk, Uridine kinase (COG0572; EC 2.7.1.48): BLU27_RS03695 (WP_092650555.1, 323 aa), BLU27_RS21405 (WP_241827551.1, 212 aa)
- DeoA, Thymidine phosphorylase (COG0213; EC 2.4.2.4): BLU27_RS14090 (WP_092654012.1, 429 aa)
- NrdB, Ribonucleotide reductase beta subunit (COG0208; EC 1.17.4.1): BLU27_RS22850 (WP_092655713.1, 354 aa)
- NrdA, Ribonucleotide reductase alpha subunit (COG0209; EC 1.17.4.1): BLU27_RS22845 (WP_092658094.1, 964 aa), BLU27_RS24875 (WP_092656042.1, 948 aa)
- Tdk, Thymidine kinase (COG1435; EC 2.7.1.21): BLU27_RS19385 (WP_092655089.1, 218 aa)
- URH1, Pyrimidine-specific ribonucleoside hydrolase (COG1957; EC 3.2.2.8): BLU27_RS02000 (WP_157728154.1, 299 aa), BLU27_RS03210 (WP_092650414.1, 316 aa)
Not found in this genome: Cdd (COG0295), Udp (COG2820)
